Cellular processes

Organism: Zea mays
Source: Plant Reactome R-ZMA-2894886; GO: cellular process (GO:0009987)

Inferred computationally, by protein orthology, from the curated rice pathway; names of forms and residue numbers follow that pathway's proteins.

Contains the pathways:
- Cell cycle

Participating genes (sub-pathways included) (79): FEN1, LOC100191506, LOC100191752, LOC100192057, LOC100193079, LOC100193296, LOC100193357, LOC100193847, LOC100194009, LOC100194011, LOC100216703, LOC100216891, LOC100272286, LOC100273306, LOC100273584, LOC100273978, LOC100274219, LOC100274350, LOC100279729, LOC100279753, LOC100279971, LOC100279993, LOC100280492, LOC100280623, LOC100280690, LOC100280726, LOC100280762, LOC100280879, LOC100281587, LOC100282197, LOC100282678, LOC100283372, LOC100283450, LOC100283483, LOC100284755, LOC100285013, LOC100285220, LOC100285276, LOC100285752, LOC100285876, LOC100285950, LOC100286202, LOC100304310, LOC100382167, LOC100382215, LOC100382678, LOC100383008, LOC100383027, LOC100383139, LOC100383890, LOC100384853, LOC100501077, LOC100502214, LOC103625817, LOC103634545, LOC103636175, LOC103638085, LOC103643161, LOC103646962, LOC103647502, LOC103648088, LOC103648427, LOC103654581, LOC541652, LOC541939, LOC542079, LOC542206, LOC606441, MCM7, PCNA, RBR1, RBR3, ROA2, Zm00001d007227, Zm00001d035666, Zm00001d044661, Zm00001d052695, ZmPCNA2, orc2